Organism: Oryza alta
Source: MapMan bin assignment (PLAZA 5.0)

Genes assigned to this bin (7):
GWHGAZTO006055, GWHGAZTO019710, GWHGAZTO030597, GWHGAZTO030598, GWHGAZTO058358, GWHGAZTO071377, GWHGAZTO080251

MapMan bin: RNA biosynthesis > RNA polymerase II-dependent transcription > RNA polymerase-II phosphorylation/dephosphorylation > group-I phosphatase
Identifier: 15.3.2.2
Parent bin: RNA biosynthesis > RNA polymerase II-dependent transcription > RNA polymerase-II phosphorylation/dephosphorylation
